Lelliottia_amnigena_S28_bc28__testmultiplegenomes_RAST_fbamodel_SEED_model (TheMEMOLab/SalmonMicrobialGenomeAtlas_SMGA): genome-scale metabolic model of Lelliottia amnigena
File Lelliottia_amnigena_S28_bc28__testmultiplegenomes.RAST.fbamodel.sbml in the GitHub repository TheMEMOLab/SalmonMicrobialGenomeAtlas_SMGA.

The model has 1631 reactions, 1526 metabolites and 1348 genes. Metabolites by compartment: cytosol_0 1214, extracellular_0 312.
The model file names no subsystems; reactions are grouped by the subsystem or pathway that their identifiers have in BiGG, VMH, KEGG or MetaCyc, so a group may be only a fragment of its pathway.

Subsystems (reactions, genes):
- Reactions with no subsystem: 377, 307
- Transport: 205, 382
- Exchange and demand reactions: 159, 0
- Purine metabolism: 81, 74
- Pyrimidine metabolism: 75, 47
- Fatty acid biosynthesis: 35, 15
- Cysteine and methionine metabolism: 30, 35
- Glycine, serine and threonine metabolism: 28, 37
- Arginine and proline metabolism: 28, 39
- Porphyrin and chlorophyll metabolism: 22, 15
- Phenylalanine, tyrosine and tryptophan biosynthesis: 21, 18
- Glycolysis / Gluconeogenesis: 20, 46
- Pentose phosphate pathway: 20, 23
- Pentose and glucuronate interconversions: 19, 21
- Alanine, aspartate and glutamate metabolism: 19, 36
- Amino sugar and nucleotide sugar metabolism: 19, 18
- Lipopolysaccharide biosynthesis: 19, 17
- Galactose metabolism: 18, 22
- Nicotinate and nicotinamide metabolism: 18, 25
- Ubiquinone and other terpenoid-quinone biosynthesis: 17, 29
- Fatty acid elongation: 14, 7
- Starch and sucrose metabolism: 14, 17
- Histidine metabolism: 14, 11
- Pyruvate metabolism: 13, 22
- Fructose and mannose metabolism: 13, 11
- Vitamin B6 metabolism: 13, 16
- Pantothenate and CoA biosynthesis: 13, 12
- Folate biosynthesis: 12, 10
- Lysine biosynthesis: 12, 9
- Citrate cycle (TCA cycle): 11, 13
- Valine, leucine and isoleucine biosynthesis: 11, 17
- Terpenoid backbone biosynthesis: 11, 8
- Riboflavin metabolism: 10, 9
- Glyoxylate and dicarboxylate metabolism: 10, 24
- Fatty Acid Degradation: 9, 7
- Thiamine metabolism: 9, 7
- Propanoate metabolism: 8, 18
- Glutathione metabolism: 8, 15
- One carbon pool by folate: 8, 7
- biotin biosynthesis I: 8, 6
- Methane metabolism: 7, 10
- Biotin metabolism: 7, 7
- Peptidoglycan biosynthesis: 7, 6
- superpathway of chorismate metabolism: 7, 6
- Valine, leucine and isoleucine degradation: 7, 6
- Nitrogen metabolism: 6, 10
- Phenylalanine metabolism: 6, 21
- Streptomycin biosynthesis: 6, 6
- molybdenum cofactor biosynthesis: 6, 6
- Glycerophospholipid metabolism: 5, 5
- Ascorbate and aldarate metabolism: 5, 3
- Glycerolipid metabolism: 4, 10
- Sulfur metabolism: 4, 8
- enterobacterial common antigen biosynthesis: 4, 5
- Carbon fixation in photosynthetic organisms: 3, 8
- Butanoate metabolism: 3, 7
- Lysine degradation: 3, 2
- D-Glutamine and D-glutamate metabolism: 3, 3
- glycerol-3-phosphate to cytochrome bo oxidase electron transfer: 2, 4
- Taurine and hypotaurine metabolism: 2, 3
- Carbon fixation pathways in prokaryotes: 2, 6
- aerobic respiration I (cytochrome c): 2, 13
- Biosynthesis of siderophore group nonribosomal peptides: 2, 3
- Lipid A-core biosynthesis (E. coli K-12): 2, 3
- 2-deoxy-D-glucose 6-phosphate degradation: 2, 3
- Inositol phosphate metabolism: 2, 1
- Aminobenzoate degradation: 2, 3
- Lipoic acid metabolism: 2, 1
- adenosylcobalamin biosynthesis II (aerobic): 2, 1
- D-Alanine metabolism: 2, 4
- Tryptophan metabolism: 2, 2
- beta-Alanine metabolism: 2, 2
- long-chain fatty acid activation: 2, 3
- thiazole biosynthesis II (aerobic bacteria): 2, 2
- bis(guanylyl molybdenum cofactor) biosynthesis: 2, 1
- Phosphonate and phosphinate metabolism: 2, 5
- (aminomethyl)phosphonate degradation: 1, 3
- mixed acid fermentation: 1, 6
- glycerol degradation I: 1, 1
- superoxide radicals degradation: 1, 3
- TCA cycle VII (acetate-producers): 1, 1
- ATP biosynthesis: 1, 9
- superpathway of methylglyoxal degradation: 1, 2
- pyruvate to cytochrome bo oxidase electron transfer: 1, 1
- sedoheptulose bisphosphate bypass: 1, 1
- pentose phosphate pathway (oxidative branch) I: 1, 1
- methanogenesis from H2 and CO2: 1, 1
- S-adenosyl-L-methionine cycle I: 1, 1
- superpathway of (Kdo)2-lipid A biosynthesis: 1, 2
- spermine and spermidine degradation I: 1, 1
- sporopollenin precursors biosynthesis: 1, 1
- Cyanoamino acid metabolism: 1, 2
- ketogluconate metabolism: 1, 1
- L-lysine biosynthesis I: 1, 1
- superpathway of phospholipid biosynthesis I (bacteria): 1, 1
- glucose and glucose-1-phosphate degradation: 1, 2
- Butirosin and neomycin biosynthesis: 1, 1
- rubber biosynthesis: 1, 1
- glycerol degradation V: 1, 1
- formaldehyde oxidation II (glutathione-dependent): 1, 1
- heterolactic fermentation: 1, 1
- Tyrosine metabolism: 1, 1
- Biosynthesis of unsaturated fatty acids: 1, 1
- ophiobolin F biosynthesis: 1, 1
- Selenocompound metabolism: 1, 1
- L-methionine salvage from L-homocysteine: 1, 1
- Styrene degradation: 1, 2
- trehalose biosynthesis I: 1, 1
- superpathway of histidine, purine, and pyrimidine biosynthesis: 1, 2
- 9-decynoate biosynthesis: 1, 2
- muropeptide degradation: 1, 1
- pyruvate fermentation to ethanol II: 1, 1
- superpathway of purine nucleotides de novo biosynthesis II: 1, 1
- aminopropanol phosphate biosynthesis II: 1, 2
- superpathway of fucose and rhamnose degradation: 1, 1
- thiamine diphosphate biosynthesis I (E. coli): 1, 1
- L-lysine degradation VII: 1, 0
- prenylated FMNH2 biosynthesis: 1, 1
- biotin biosynthesis II: 1, 1
- thiazole biosynthesis I (facultative anaerobic bacteria): 1, 1
- guanylyl molybdenum cofactor biosynthesis: 1, 1
- pyruvate fermentation to acetate and lactate I: 1, 3
- arsenic detoxification (yeast): 1, 1
- methylerythritol phosphate pathway I: 1, 1
- lipoate biosynthesis and incorporation III (Bacillus): 1, 1
- glycogen degradation I: 1, 3
- iron reduction and absorption: 1, 0

Biomass reaction GramNegativeBiomass auto biomass: 0.00280616 GSH + 0.00280616 FAD + RNA transcription + 0.00280616 5-Methyltetrahydrofolate + 0.00280616 BIOT + 0.00280616 Cu2+ + 0.00280616 Siroheme + 0.00280616 Fe2+ + 0.375389 L-Leucine + 0.241799 L-Isoleucine + 0.184355 L-Proline + 0.00280616 FMN + 0.135407 GTP + 0.0311453 Phosphatidylglycerol dioctadecanoyl + 0.00280616 10-Formyltetrahydrofolate + 0.427934 L-Alanine + 0.00280616 Co2+ + 0.00280616 UDP-N-acetylglucosamine + 0.0169494 dCTP + 0.285438 L-Lysine + 0.00280616 Tetrahydrofolate + 0.00280616 Ubiquinone-8 + 35.5403 H2O + 0.00280616 ACP + Protein biosynthesis + 0.00280616 NAD + 0.00280616 Riboflavin + 0.50987 Glycine + 0.219088 L-Glutamate + 0.120677 L-Tyrosine + DNA replication + 0.00280616 Calomide + 0.00280616 Sulfate + 0.00280616 Mg + 0.015091 TTP + 0.00280616 Putrescine + 0.0169494 dGTP + 0.246697 L-Arginine + 0.00280616 Zn2+ + 0.00280616 2-Demethylmenaquinone 8 + 0.00280616 Mn2+ + 0.200831 L-Asparagine + 0.0250106 Peptidoglycan polymer (n subunits) + 40.1102 ATP + 0.00280616 Heme + 0.00280616 Spermidine + 0.0761465 L-Cysteine + 0.200831 L-Aspartate + 0.00280616 K+ + 0.00280616 S-Adenosyl-L-methionine + 0.0250106 Bactoprenyl diphosphate + 0.211073 L-Threonine + 0.0908319 UTP + 0.00280616 Cl- + 0.015091 dATP + 0.0311453 phosphatidylethanolamine dioctadecanoyl + 0.00280616 Pyridoxal phosphate + 0.0841036 CTP + 0.0472019 L-Tryptophan + 0.00280616 TPP + 0.179456 L-Serine + 0.00280616 Ca2+ + 0.352233 L-Valine + 0.0250106 core oligosaccharide lipid A + 0.00280616 CoA + 0.127801 L-Methionine + 0.219088 L-Glutamine + 0.0311453 Stearoylcardiolipin (B. subtilis) + 0.0792636 L-Histidine + 0.00280616 Menaquinone 8 + 0.00280616 fe3 + 0.00280616 NADP + 0.154519 L-Phenylalanine => 40 ADP + 0.0250106 Peptidoglycan polymer (n-1 subunits) + 39.9972 Phosphate + Biomass + 0.00280616 Dimethylbenzimidazole + 0.00280616 apo-ACP + 40 H+ + 0.484599 PPi + 0.00280616 Cobinamide